One subsystem of 16bestgem Scytosiphon promiscuus MALE, a genome-scale metabolic model of Scytosiphon promiscuus: 6 reactions and 7 genes.

- L-aspartate + fumarate => H+ + 2-iminosuccinate + succinate in the cytosol. L-aspartate : fumarate oxidoreductase (deaminating), encoded by S_promiscuus_M_contig20_5968_1.
- 2-iminosuccinate + glycerone phosphate => quinolinate + 2 H2O + phosphate in the cytosol. quinolinate synthase, encoded by S_promiscuus_M_contig52_15267_1.
- 5-phospho-α-D-ribose 1-diphosphate + quinolinate + 2 H+ => β-nicotinate D-ribonucleotide + diphosphate + CO2 in the cytosol. Nicotinate-nucleotide:pyrophosphate phosphoribosyltransferase, encoded by (S_promiscuus_M_contig34_10779_1) or (S_promiscuus_M_contig1_703_1).
- β-nicotinate D-ribonucleotide + ATP + H+ => nicotinate adenine dinucleotide + diphosphate in the cytosol. ATP:nicotinamide-nucleotide adenylyltransferase, encoded by (S_promiscuus_M_contig26_7803_1) or (S_promiscuus_M_contig9_18647_1).
- ATP + nicotinate adenine dinucleotide + L-glutamine + H2O => H+ + L-glutamate + AMP + diphosphate + NAD+ in the cytosol. Deamido-NAD+:L-glutamine amido-ligase (AMP-forming), encoded by S_promiscuus_M_contig4_12648_1.
- ammonium + ATP + nicotinate adenine dinucleotide => AMP + diphosphate + NAD+ + H+ in the cytosol. NAD+ synthase, encoded by S_promiscuus_M_contig4_12648_1.

Genes: S_promiscuus_M_contig4_12648_1, S_promiscuus_M_contig26_7803_1, S_promiscuus_M_contig9_18647_1, S_promiscuus_M_contig52_15267_1, S_promiscuus_M_contig34_10779_1, S_promiscuus_M_contig1_703_1, S_promiscuus_M_contig20_5968_1

Subsystem: NAD de novo biosynthesis IV (anaerobic)